Protein homeostasis > protein quality control > smallHsp holdase chaperone activities > class-M-II protein
Triticum aestivum, MapMan bin assignment (PLAZA 5.0)

Identifier: 19.1.8.9
Parent bin: Protein homeostasis > protein quality control > smallHsp holdase chaperone activities

Genes assigned to this bin (3):
- LOC123130566 (23.6 kDa heat shock protein, mitochondrial)
- LOC123141406 (23.6 kDa heat shock protein, mitochondrial)
- LOC123134093 (23.6 kDa heat shock protein, mitochondrial)
